Glycerol degradation via glycerol kinase pathway in Deinococcus xianganensis

Class: Polyol metabolism. Proteins placed by automatic annotation (unreviewed entries).

Sub-pathway: sn-glycerol 3-phosphate from glycerol
Step 1 of 1: glycerol kinase (EC 2.7.1.30). Genes: glpK (GLX28_18605, A0A6I4YWZ5)
  glycerol + ATP = sn-glycerol 3-phosphate + ADP + H(+) [RHEA:21644]
